Coenzyme F0 biosynthesis in Lentzea fradiae

Class: Cofactor biosynthesis. Proteins placed by automatic annotation (unreviewed entries).

Member: 5-amino-6-(D-ribitylamino)uracil--L-tyrosine 4-hydroxyphenyl transferase (EC 2.5.1.147); 7,8-didemethyl-8-hydroxy-5-deazariboflavin synthase (EC 4.3.1.32). Genes: SAMN05216553_10441 (A0A1G7PS65)
  5-amino-6-(D-ribitylamino)uracil + L-tyrosine + S-adenosyl-L-methionine = 5-amino-5-(4-hydroxybenzyl)-6-(D-ribitylimino)-5,6-dihydrouracil + 2-iminoacetate + 5'-deoxyadenosine + L-methionine + H(+) [RHEA:55200]
  5-amino-5-(4-hydroxybenzyl)-6-(D-ribitylimino)-5,6-dihydrouracil + S-adenosyl-L-methionine = 7,8-didemethyl-8-hydroxy-5-deazariboflavin + 5'-deoxyadenosine + L-methionine + NH4(+) + H(+) [RHEA:55204]
